Organism: Streptomyces toyocaensis. Proteins placed by automatic annotation (unreviewed entries).

Member: ribonucleoside-diphosphate reductase (EC 1.17.4.1). Genes: BU52_24425 (A0A081XLZ7), BU52_24430 (A0A081XLZ8)
  a 2'-deoxyribonucleoside 5'-diphosphate + [thioredoxin]-disulfide + H2O = a ribonucleoside 5'-diphosphate + [thioredoxin]-dithiol [RHEA:23252]

Pathway: DNA replication (genetic information processing) in Streptomyces toyocaensis.
